One subsystem of EMBL GEMs Methylacidiphilum fumariolicum SolV, a genome-scale metabolic model of Methylacidiphilum fumariolicum SolV: 23 reactions and 20 genes.
The model file names no subsystems; reactions are grouped by the subsystem or pathway that their identifiers have in BiGG, VMH, KEGG or MetaCyc, so a group may be only a fragment of its pathway.

reaction | equation | compartment | EC | gene rule | PMID
Arsenate reductase | Arsenate + 2 Reduced glutathione => Arsenite + Oxidized glutathione + H2O | cytosol | 1.20.4.1 | WP_009059661.1 | -
Calcium (Ca+2) transport out via proton antiport (periplasm) | Calcium [cytosol] + H+ [periplasm] => H+ [cytosol] + Calcium [periplasm] | several | - | WP_009058295.1 or WP_009058296.1 | -
Cadmium (+2) transport in via permease (no H+) | Cadmium [periplasm] => Cadmium [cytosol] | several | - | - | -
Chloride transport out via proton antiport (2:1) (periplasm) | H+ [cytosol] + 2 Chloride [periplasm] => 2 Chloride [cytosol] + H+ [periplasm] | several | - | - | -
Cuprous Oxidase (Cu+1) | 4 Cu+ + 4 H+ + O2 => 4 Cu2+ + 2 H2O | periplasm | 1.16.3 | WP_009058339.1 or WP_009058886.1 | -
Copper transport in via permease (no H+) | Cu2+ [periplasm] => Cu2+ [cytosol] | several | - | - | -
FMNH2-dependent monooxygenase (methanesulfonate) | Reduced FMN + Methanesulfonate + O2 => Formaldehyde + FMN + H+ + H2O + Sulfite | cytosol | 1.14.14.5 | - | -
Iron (II) transport via ABC system (periplasm) | ATP [cytosol] + H2O [cytosol] + Fe2+ [periplasm] => ADP [cytosol] + Fe2+ [cytosol] + H+ [cytosol] + Phosphate [cytosol] | several | - | WP_009058254.1 or WP_009060219.1 | -
Iron (II) transport in via proton symport (periplasm) | Fe2+ [periplasm] + H+ [periplasm] => Fe2+ [cytosol] + H+ [cytosol] | several | - | WP_009058726.1 | -
Fe-enterobactin transport via ABC system (periplasm) | ATP [cytosol] + H2O [cytosol] + Fe-enterobactin [periplasm] => ADP [cytosol] + Fe-enterobactin [cytosol] + H+ [cytosol] + Phosphate [cytosol] | several | 3.6.3.34 | - | -
Fe-enterobactin reduction (Fe(III)-unloading) | FADH2 + 2 Fe-enterobactin => 2 Enterochelin + FAD + 2 Fe2+ + 2 H+ | cytosol | - | - | -
Enterochelin transport (secretion periplasm) | Enterochelin [periplasm] + H+ [periplasm] => H+ [cytosol] + Enterochelin [extracellular space] | several | - | WP_009060853.1 | -
Ferroxidase | 4 Fe2+ + 4 H+ + O2 => 4 Fe3+ + 2 H2O | periplasm | 1.16.3.1 | WP_009058339.1 or WP_009058886.1 | -
Magnesium (Mg+2) ABC transporter (ubtake, periplasm) | ATP [cytosol] + H2O [cytosol] + Magnesium [periplasm] => ADP [cytosol] + H+ [cytosol] + Magnesium [cytosol] + Phosphate [cytosol] | several | 3.6.3.2 | WP_009061323.1 | -
Sodium transport out via proton antiport (cytoplasm to periplasm) | Sodium [cytosol] + H+ [periplasm] => H+ [cytosol] + Sodium [periplasm] | several | - | WP_009058295.1 or WP_009058296.1 or WP_009058465.1 | -
Ammonia reversible transport (periplasm) | Ammonium [periplasm] <=> Ammonium [cytosol] | several | - | WP_079199635.1 (can also be spontaneous) | -
Nickel transport via ABC system (uptake, periplasm) | ATP [cytosol] + H2O [cytosol] + Nickel [periplasm] => ADP [cytosol] + H+ [cytosol] + Nickel [cytosol] + Phosphate [cytosol] | several | 3.6.3.24 | WP_009061323.1 | -
O2 transport via diffusion (periplasm) | O2 [periplasm] <=> O2 [cytosol] | several | - | none (spontaneous) | -
Phosphate transport via ABC system (uptake, periplasm) | ATP [cytosol] + H2O [cytosol] + Phosphate [periplasm] => ADP [cytosol] + H+ [cytosol] + 2 Phosphate [cytosol] | several | 3.6.3.27 | WP_009059460.1 and WP_009059461.1 and WP_009059462.1 and WP_009059463.1 | -
Sulfate transport in via proton symport (periplasm to cytoplasm) | H+ [periplasm] + Sulfate [periplasm] => H+ [cytosol] + Sulfate [cytosol] | several | - | - | -
Potassium ABC transporter (periplasm) | ATP [cytosol] + H2O [cytosol] + Potassium [periplasm] => ADP [cytosol] + H+ [cytosol] + Potassium [cytosol] + Phosphate [cytosol] | several | 3.6.3.12 | WP_009061975.1 and WP_009061977.1 and WP_009061979.1 | -
Potassium transport out via proton antiport (periplasm) | Potassium [cytosol] + H+ [periplasm] => H+ [cytosol] + Potassium [periplasm] | several | - | WP_009058295.1 or WP_009058296.1 | -
Potassium transport in via proton symport (periplasm) | H+ [periplasm] + Potassium [periplasm] => H+ [cytosol] + Potassium [cytosol] | several | - | WP_009058500.1 | -

Subsystem: Inorganic Ion Transport and Metabolism